# Protein biosynthesis > translation initiation > Pre-Initiation Complex (PIC) module > eIF2 Met-tRNA binding factor activity > eIF2 Met-tRNA binding factor complex > component eIF2-alpha

Organism: Lolium perenne
Source: MapMan bin assignment (PLAZA 5.0)

Genes assigned to this bin (2):
- V3.Lp_chr2_0G544
- V3.Lp_chr4_0G22444

Identifier: 17.4.1.2.1.1
Parent bin: Protein biosynthesis > translation initiation > Pre-Initiation Complex (PIC) module > eIF2 Met-tRNA binding factor activity > eIF2 Met-tRNA binding factor complex
